Organism: Oryza alta
Source: MapMan bin assignment (PLAZA 5.0)

Genes assigned to this bin (2):
- GWHGAZTO048450
- GWHGAZTO095004

MapMan bin: RNA processing > organelle machinery > RNA modification > tRNA modification > GTPase (TrmE)
Identifier: 16.11.3.1.2
Parent bin: RNA processing > organelle machinery > RNA modification > tRNA modification
